Path2Models BMID000000141975: Streptomycin biosynthesis
Organism: Pseudogulbenkiania sp. (strain NH8B)
7 reactions and 11 genes.
The model assigns no subsystems; reactions are grouped by the KEGG pathway of their KEGG reaction, so a group may be only a fragment of its pathway. Arrows are two-way because the pipeline did not curate directions.

1. ATP:D-glucose 6-phosphotransferase, EC 2.7.1.1, 2.7.1.2
   H(+) + beta-D-glucose 6-phosphate(2-) + ADP <=> ATP + D-glucopyranose  (intracellular)
   Genes: NH8B_0117

2. 1D-myo-Inositol 3-phosphate phosphohydrolase, EC 3.1.3.25
   H2O + 1D-myo-inositol 3-phosphate(2-) <=> myo-inositol + phosphate  (intracellular)
   Genes: NH8B_0708 or NH8B_4071

3. dTDP-6-deoxy-L-talose:NADP+ 4-oxidoreductase, EC 1.1.1.133, 1.1.1.134
   H(+) + dTDP-4-dehydro-6-deoxy-L-mannose(2-) + NADPH <=> NADP(+) + dTDP-6-deoxy-beta-L-mannose  (intracellular)
   Genes: NH8B_1216 or NH8B_3539

4. dTDP-4-dehydro-6-deoxy-D-glucose 3,5-epimerase, EC 5.1.3.13
   dTDP-4-dehydro-6-deoxy-L-mannose(2-) <=> dTDP-4-dehydro-6-deoxy-alpha-D-glucose  (intracellular)
   Genes: NH8B_1218 or NH8B_3541

5. dTDPglucose 4,6-hydro-lyase, EC 4.2.1.46
   H2O + dTDP-4-dehydro-6-deoxy-alpha-D-glucose <=> dTDP-alpha-D-glucose  (intracellular)
   Genes: NH8B_3538

6. dTTP:alpha-D-glucose-1-phosphate thymidylyltransferase, EC 2.7.7.24, 2.7.7.33
   H(+) + diphosphate(3-) + dTDP-alpha-D-glucose <=> H(+) + dTTP(3-) + alpha-D-glucose 1-phosphate(2-)  (intracellular)
   Genes: NH8B_1217 or NH8B_3540

7. alpha-D-Glucose 1-phosphate 1,6-phosphomutase, EC 5.4.2.2, 5.4.2.5
   beta-D-glucose 6-phosphate(2-) <=> alpha-D-glucose 1-phosphate(2-)  (intracellular)
   Genes: NH8B_1933